S-adenosylmethioninamine biosynthesis in Marinobacter daqiaonensis

Class: Amine and polyamine biosynthesis. Proteins placed by automatic annotation (unreviewed entries).

Sub-pathway: S-adenosylmethioninamine from S-adenosyl-L-methionine
Step 1 of 1: adenosylmethionine decarboxylase (EC 4.1.1.50). Genes: speD (SAMN05216203_3229, A0A1I6JSC5)
  S-adenosyl-L-methionine + H(+) = S-adenosyl 3-(methylsulfanyl)propylamine + CO2 [RHEA:15981]
